# Ighv12-3
Organism: Mus musculus (translated from human by orthology)
Identifier: A0A075B5T1

Regulation collected from pathway and interaction resources:
Foxp3 (Forkhead box protein P3) regulates transcription of Ighv12-3 [HTRIdb; PMID 20554955]